Polypeptide chain elongation in Clonorchis sinensis

Class: Protein biosynthesis. Proteins placed by automatic annotation (unreviewed entries).

Other members. Genes: CLF_101018 (H2KNZ0)
